MapMan bin: Protein homeostasis > ubiquitin-proteasome system > 26S proteasome > 20S core particle
Species: Physcomitrium patens
Database: MapMan bin assignment (PLAZA 5.0)
Identifier: 19.2.5.1
Parent bin: Protein homeostasis > ubiquitin-proteasome system > 26S proteasome
Child terms with annotated genes: Protein homeostasis > ubiquitin-proteasome system > 26S proteasome > 20S core particle > alpha-type components (20); Protein homeostasis > ubiquitin-proteasome system > 26S proteasome > 20S core particle > beta-type components (14)

Protein homeostasis > ubiquitin-proteasome system > 26S proteasome > 20S core particle > alpha-type components (20):
- LOC112277382 (proteasome subunit alpha type-1-B)
- LOC112295689 (proteasome subunit alpha type-7)
- LOC112295597 (proteasome subunit alpha type-7)
- LOC112284331 (proteasome subunit alpha type-2-A)
- LOC112288281 (proteasome subunit alpha type-2-A)
- LOC112281916 (proteasome subunit alpha type-4)
- LOC112276220 (proteasome subunit alpha type-6)
- LOC112284451 (proteasome subunit alpha type-6)
- LOC112276305 (proteasome subunit alpha type-6)
- LOC112289200 (proteasome subunit alpha type-4)
- LOC112278361 (proteasome subunit alpha type-3)
- LOC112294358 (proteasome subunit alpha type-5)
- Pp3c22_8870
- LOC112273853 (proteasome subunit alpha type-7)
- LOC112285963 (proteasome subunit alpha type-6)
- Pp3c1_36200
- LOC112279760 (proteasome subunit alpha type-4)
- LOC112282007 (proteasome subunit alpha type-3)
- LOC112291088 (proteasome subunit alpha type-5)
- LOC112293918 (proteasome subunit alpha type-1-B)

Protein homeostasis > ubiquitin-proteasome system > 26S proteasome > 20S core particle > beta-type components (14):
LOC112294957 LOC112295084 LOC112288939 LOC112283549 LOC112292984 LOC112288283 Pp3c7_21050 LOC112293414 LOC112277160 LOC112272977 LOC112278413 LOC112277753 LOC112286563 LOC112284293
